Organism: Pedobacter rhizosphaerae. Proteins placed by automatic annotation (unreviewed entries).

Other members. Genes: SAMN04488023_13243 (A0A1H9UN20)

Pathway: UDP-alpha-D-xylose biosynthesis (nucleotide-sugar biosynthesis) in Pedobacter rhizosphaerae.
